UDP-L-arabinose biosynthesis and transport

Organism: Rosa chinensis
Source: Plant Reactome R-RCH-1119574; GO: UDP-L-arabinose biosynthetic process (GO:0033358)

Inferred computationally, by protein orthology, from the curated rice pathway; names of forms and residue numbers follow that pathway's proteins.

Part of: Carbohydrate metabolism

Steps, following the curated links (steps without a link are placed after those that make their inputs):

(1) UDP-glucose + 2 NAD+ + H2O -->UDP-glucuronate + 2 NADH + 2 H+
Inputs: UDP-Glc + 2 NAD+ + H2O
Outputs: UDP-GlcA + 2 H+ + 2 NADH
Location: cytosol
Catalyst: Homologues of UGD1, UDP-glucose 6-dehydrogenase activity (EC 1.1.1.22)
Where:
  UDP-Glc = UDP-alpha-D-glucose(2-)
  UDP-GlcA = UDP-alpha-D-glucuronate(3-)
  Homologues of UGD1 = any of LOC112177071, LOC112197159, LOC112194110

(2) Transport of UDP-glucuronate from cyt to golgi lumen
Inputs: UDP-GlcA [cytosol]
Outputs: UDP-GlcA [Golgi lumen]
Catalyst: Homologues of UUAT1 [Golgi membrane], UDP-glucuronate transmembrane transporter activity
Where:
  Homologues of UUAT1 = any of LOC112182896, LOC112192982, LOC112201699

(3) UDP-D-glucuronate + H+ -->UDP-D-xylose + CO2
Inputs: H+ + UDP-GlcA
Outputs: UDP-Xyl + CO2
Location: Golgi lumen
Catalyst: LOC112165464, UDP-D-apiose synthase activity
Where:
  UDP-Xyl = UDP-alpha-D-xylose(2-)

(4) L-arabinose-->beta-L-arabinose 1-phosphate
Inputs: L-arabinose + ATP
Outputs: beta-L-arabinose 1-phosphate + ADP
Location: cytosol
Catalyst: LOC112170538, L-arabinokinase activity (EC 2.7.1.46)
Where:
  L-arabinose = L-arabinopyranose
Next: step 5

(5) beta-L-arabinose 1-phosphate+UTP->UDP-L-arabinose+diphosphate
Inputs: UTP + beta-L-arabinose 1-phosphate + H+
Outputs: PPi + UDP-beta-L-arabinopyranose
Location: cytosol
Catalyst: LOC112172726, L-arabinokinase activity (EC 2.7.1.46)

(6) UDP-arabinofuranose->UDP-L-arabinose
Inputs: UDP-beta-L-arabinofuranose
Outputs: UDP-beta-L-arabinopyranose
Location: cytosol
Catalyst: UAM [Golgi membrane], UDP-arabinopyranose mutase activity (EC 5.4.99.30)
Where:
  UAM = complex of LOC112190422, RchiOBHm_Chr3g0448321, Ghost homologue of UAM3/RGP3

(7) UDP-L-arabinopyranose->UDP-Xyl
Inputs: UDP-beta-L-arabinopyranose
Outputs: UDP-Xyl
Location: Golgi lumen
Catalyst: Homologues of UEL-1 [Golgi membrane], UDP-arabinose 4-epimerase activity (EC 5.1.3.5)
Where:
  Homologues of UEL-1 = any of LOC112165417, LOC112190705

(8) UDP-Xyl->UDP-L-arabinopyranose
Inputs: UDP-Xyl
Outputs: UDP-beta-L-arabinopyranose
Location: Golgi lumen

(9) UDP-L-arabinose--->UDP-arabinofuranose
Inputs: UDP-beta-L-arabinopyranose
Outputs: UDP-beta-L-arabinofuranose
Location: cytosol

(10) transport of UDP-AraF from cyt to Golgi
Inputs: UDP-beta-L-arabinofuranose [cytosol]
Outputs: UDP-beta-L-arabinofuranose [Golgi lumen]
Catalyst: UAfT [Golgi membrane], arabinose transmembrane transporter activity
Where:
  UAfT = any of Homologues of UAfT-1, Homologues of UAfT-4
  Homologues of UAfT-1 = any of RchiOBHm_Chr2g0085641, LOC112185913, LOC112173734, LOC112163841
  Homologues of UAfT-4 = any of LOC112173734, LOC112185913, RchiOBHm_Chr2g0085641

Participating genes (17): LOC112163841, LOC112165417, LOC112165464, LOC112170538, LOC112172726, LOC112173734, LOC112177071, LOC112182896, LOC112185913, LOC112190422, LOC112190705, LOC112192982, LOC112194110, LOC112197159, LOC112201699, RchiOBHm_Chr2g0085641, RchiOBHm_Chr3g0448321